Organism: Asparagus officinalis
Source: MapMan bin assignment (PLAZA 5.0)

Genes assigned to this bin (7):
evm.TU.AsparagusV1_04.2362.V1.1, evm.TU.AsparagusV1_04.2363.V1.1, evm.TU.AsparagusV1_05.1743.V1.1, evm.TU.AsparagusV1_05.3565.V1.1, evm.TU.AsparagusV1_07.1153.V1.1, evm.TU.AsparagusV1_07.3506.V1.1, evm.TU.AsparagusV1_07.406.V1.1

MapMan bin: RNA processing > RNA modification > pseudouridylation > tRNA pseudouridine synthase (TruA)
Identifier: 16.5.3.1
Parent bin: RNA processing > RNA modification > pseudouridylation
